Peptidoglycan recycling in Sagittula marina

Class: Cell wall biogenesis. Proteins placed by automatic annotation (unreviewed entries).

Member: anhydro-N-acetylmuramic acid kinase (EC 2.7.1.170). Genes: anmK (GGQ68_001867, A0A7W6GTS4)
  1,6-anhydro-N-acetyl-beta-muramate + ATP + H2O = N-acetyl-D-muramate 6-phosphate + ADP + H(+) [RHEA:24952]
